Organism: Musa acuminata
Source: MapMan bin assignment (PLAZA 5.0)

Recombinase (1):
Ma08_g27560

DMC1-recruitment protein (1):
Ma05_g30400

RAD51c-XRCC3 accessory DSB repair heterodimer (2):
Ma05_g13940, Ma09_g13200

RPA presynaptic filament assembly factor complex (8):
Ma09_g03920, Ma00_g02630, Ma09_g27980, Ma06_g35210, Ma04_g14340, Ma03_g04970, Ma10_g08030, Ma02_g01410

HOP2-MND1 presynaptic filament stabilization complex (2):
Ma09_g00130, Ma10_g11540

MapMan bin: Cell cycle organisation > mitosis and meiosis > meiotic recombination > DNA strand exchange
Identifier: 13.3.5.4
Parent bin: Cell cycle organisation > mitosis and meiosis > meiotic recombination
Child terms with annotated genes: Cell cycle organisation > mitosis and meiosis > meiotic recombination > DNA strand exchange > recombinase (DMC1) (1); Cell cycle organisation > mitosis and meiosis > meiotic recombination > DNA strand exchange > DMC1-recruitment protein (BRCA2) (1); Cell cycle organisation > mitosis and meiosis > meiotic recombination > DNA strand exchange > RAD51c-XRCC3 accessory DSB repair heterodimer (2); Cell cycle organisation > mitosis and meiosis > meiotic recombination > DNA strand exchange > RPA presynaptic filament assembly factor complex (8); Cell cycle organisation > mitosis and meiosis > meiotic recombination > DNA strand exchange > HOP2-MND1 presynaptic filament stabilization complex (2)
